# Protein modification > methylation > glutamate O-carboxy-methyltransferase

Organism: Ceratophyllum demersum
Source: MapMan bin assignment (PLAZA 5.0)

Genes assigned to this bin (1):
- CDE12G0122

Identifier: 18.10.1
Parent bin: Protein modification > methylation
